Nutrient uptake > nitrogen assimilation > ammonium assimilation > glutamine synthetase activities > cytosolic glutamine synthetase (GLN1)
Lupinus albus, MapMan bin assignment (PLAZA 5.0)

Identifier: 25.1.4.1.1
Parent bin: Nutrient uptake > nitrogen assimilation > ammonium assimilation > glutamine synthetase activities

Genes assigned to this bin (6):
Lalb_Chr22g0353451, Lalb_Chr20g0116951, Lalb_Chr18g0053521, Lalb_Chr17g0346051, Lalb_Chr24g0398111, Lalb_Chr15g0084961
